A KEGG organism pathway
Organism: Galeopterus variegatus (Sunda flying lemur) (Eukaryotes > Animals > Mammals > Dermoptera)
Genes are placed on KEGG's reference pathway by orthology. The organism may not use every step.

Interactions and regulation (reference wiring, genes placed by orthology)
- Key: -> activation, -| inhibition, => induced expression, =| repressed expression, --- binding, -+- dissociation, ..> indirect effect, -/- lost interaction, ... state change.
- 103605815 [IFNG]/103609732 [IFNG] --- IFNGR1/IFNGR2
- IFNGR1/IFNGR2 --- JAK1/JAK2
- JAK1/JAK2 -> STAT1 (phosphorylation)
- STAT1 -> CIITA
- STAT1 => IRGM; NOS2
- CIITA => 103581584 [MHC2] group (103581584 [MHC2], 103582505 [MHC2], 103582509 [MHC2], 103582925 [MHC2], 103583986 [MHC2], 103584069 [MHC2], 103597932 [MHC2], 103597933 [MHC2], 103602253 [MHC2], 103602254 [MHC2], 103602258 [MHC2], 103602259 [MHC2], 103602260 [MHC2], 103608747 [MHC2], 103610538 [MHC2])
- LY96 --- TLR4
- TLR4 -> MYD88
- MYD88 -> IRAK1/IRAK4
- IRAK1/IRAK4 -> TRAF6
- TRAF6 -> the complex of TAB1/TAB2 + MAP3K7
- 103582104 [TLR11] -> MYD88
- SOCS1 -| JAK1/JAK2 (binding/association)
- LAMC1 group (LAMC1, LAMB1, LAMA2, LAMA1, LAMA5, LAMA3, LAMA4, LAMB2, LAMB3, LAMB4, LAMC2, LAMC3, 103591725 [LAMB1]) --- ITGB1/103600955 [ITGA6]
- MAP3K7 -> MAP2K3/MAP2K6; CHUK/IKBKB/IKBKG (phosphorylation)
- MAP3K7 -> MAPK8 group (MAPK8, MAPK9, 103582610 [JNK], 103603521 [JNK]); MAPK1/MAPK3 (phosphorylation, indirect effect)
- MAP2K3/MAP2K6 -> MAPK12 group (MAPK12, MAPK11, MAPK13, MAPK14) (phosphorylation)
- CHUK/IKBKB/IKBKG phosphorylates NFKBIA/NFKBIB
- NFKBIA/NFKBIB -+- NFKB1/RELA
- NFKB1/RELA => NOS2; IL12A/IL12B; TNF; BCL2/BCL2L1; BIRC2 group (BIRC2, BIRC3, XIAP, BIRC7, 103610749 [XIAP])
- BIRC2 group -| CASP9; CASP3
- CASP9 -> CASP3
- TNF --- TNFRSF1A
- TNFRSF1A -> CASP8 (indirect effect)
- CASP8 -> CASP3
- CD40LG --- CD40
- CD40 => IL12A/IL12B (indirect effect)
- GNAI3 group (GNAI3, GNAI1, GNAI2, GNAO1) -> PIK3CG/PIK3R5/PIK3R6 (indirect effect)
- PIK3CG/PIK3R5/PIK3R6 -> PDPK1 via Phosphatidylinositol-3,4,5-trisphosphate
- PDPK1 -> AKT3 group (AKT3, AKT1, AKT2, 103605698 [AKT]) (phosphorylation)
- AKT3 group -| BAD (phosphorylation)
- 103590229 [CYC]/103610678 [CYC] -> CASP9
- PPIF -> CCR5
- CCR5 -> GNAI3 group
- GNAI3 group => IL12A/IL12B (indirect effect)
- ALOX5 is linked to Lipoxin A4 (relation type not given)
- IL10 --- IL10RA/IL10RB
- IL10RA/IL10RB --- JAK1/TYK2
- JAK1/TYK2 -> 103595356 [STAT3] (phosphorylation)
- 103595356 [STAT3] =| IL12A/IL12B (indirect effect)

Genes
- ALOX5 (103597659): arachidonate 5-lipoxygenase [K00461; EC 1.13.11.34]
- BAD (103586204): bcl2 antagonist of cell death [K02158]
- BCL2 (103606686): apoptosis regulator Bcl-2 [K02161]
- CASP3 (103589530): caspase-3 [K02187; EC 3.4.22.56]
- NFKB1 (103597025): nuclear factor NF-kappa-B p105 subunit [K02580]
- NFKBIB (103591464): NF-kappa-B inhibitor beta [K02581]
- TNF (103592383): tumor necrosis factor [K03156]
- TNFRSF1A (103605365): tumor necrosis factor receptor superfamily member 1A [K03158]
- CD40 (103589570): tumor necrosis factor receptor superfamily member 5 isoform X1 [K03160]
- CD40LG (103607164): CD40 ligand isoform X1 [K03161]
- TRAF6 (103601167): TNF receptor-associated factor 6 [K03175; EC 2.3.2.27]
- 103582623: LOW QUALITY PROTEIN: heat shock 70 kDa protein 6-like [K03283]
- HSPA8 (103587696): heat shock cognate 71 kDa protein [K03283]
- HSPA1A (103592355): heat shock 70 kDa protein 1A/1B isoform X1 [K03283]
- HSPA1L (103592356): heat shock 70 kDa protein 1-like [K03283]
- CCR5 (103598166): C-C chemokine receptor type 5 [K04180]
- MAPK1 (103592192): mitogen-activated protein kinase 1 [K04371; EC 2.7.11.24]
- MAPK3 (103600324): mitogen-activated protein kinase 3 [K04371; EC 2.7.11.24]
- CASP8 (103597790): caspase-8 [K04398; EC 3.4.22.61]
- CASP9 (103590595): caspase-9 [K04399; EC 3.4.22.62]
- TAB1 (103599298): TGF-beta-activated kinase 1 and MAP3K7-binding protein 1 [K04403]
- TAB2 (103593058): TGF-beta-activated kinase 1 and MAP3K7-binding protein 2 [K04404]
- MAP3K7 (103599396): mitogen-activated protein kinase kinase kinase 7 isoform X1 [K04427; EC 2.7.11.25]
- MAP2K3 (103599172): dual specificity mitogen-activated protein kinase kinase 3 [K04432; EC 2.7.12.2]
- MAP2K6 (103583282): dual specificity mitogen-activated protein kinase kinase 6 [K04433; EC 2.7.12.2]
- 103582610: mitogen-activated protein kinase 9-like isoform X1 [K04440; EC 2.7.11.24]
- MAPK8 (103585627): mitogen-activated protein kinase 8 [K04440; EC 2.7.11.24]
- 103603521: mitogen-activated protein kinase 10 [K04440; EC 2.7.11.24]
- MAPK9 (103606635): mitogen-activated protein kinase 9 isoform X1 [K04440; EC 2.7.11.24]
- MAPK12 (103587477): mitogen-activated protein kinase 12 isoform X1 [K04441; EC 2.7.11.24]
- MAPK11 (103587478): mitogen-activated protein kinase 11 isoform X1 [K04441; EC 2.7.11.24]
- MAPK13 (103607428): mitogen-activated protein kinase 13 isoform X1 [K04441; EC 2.7.11.24]
- MAPK14 (103607442): mitogen-activated protein kinase 14 isoform X1 [K04441; EC 2.7.11.24]
- JAK2 (103594579): tyrosine-protein kinase JAK2 [K04447; EC 2.7.10.2]
- AKT3 (103590279): RAC-gamma serine/threonine-protein kinase [K04456; EC 2.7.11.1]
- AKT1 (103596384): RAC-alpha serine/threonine-protein kinase [K04456; EC 2.7.11.1]
- AKT2 (103598325): RAC-beta serine/threonine-protein kinase isoform X1 [K04456; EC 2.7.11.1]
- 103605698: RAC-gamma serine/threonine-protein kinase-like [K04456; EC 2.7.11.1]
- CHUK (103588798): inhibitor of nuclear factor kappa-B kinase subunit alpha [K04467; EC 2.7.11.10]
- GNAO1 (103590972): guanine nucleotide-binding protein G(o) subunit alpha isoform X1 [K04534]
- BCL2L1 (103594063): bcl-2-like protein 1 isoform X1 [K04570]
- GNAI3 (103585560): guanine nucleotide-binding protein G(k) subunit alpha [K04630]
- GNAI1 (103588331): guanine nucleotide-binding protein G(i) subunit alpha-1 [K04630]
- GNAI2 (103593713): guanine nucleotide-binding protein G(i) subunit alpha-2 isoform X1 [K04630]
- 103605815: interferon gamma [K04687]
- 103609732: interferon gamma [K04687]
- 103595356: signal transducer and activator of transcription 3 [K04692]
- SOCS1 (103609392): LOW QUALITY PROTEIN: suppressor of cytokine signaling 1 [K04694]
- XIAP (103608053): E3 ubiquitin-protein ligase XIAP [K04725; EC 2.3.2.27]
- 103610749: E3 ubiquitin-protein ligase XIAP-like [K04725; EC 2.3.2.27]
- MYD88 (103602129): myeloid differentiation primary response protein MyD88 [K04729]
- IRAK1 (103595100): interleukin-1 receptor-associated kinase 1 [K04730; EC 2.7.11.1]
- IRAK4 (103595699): interleukin-1 receptor-associated kinase 4 [K04733; EC 2.7.11.1]
- NFKBIA (103591436): LOW QUALITY PROTEIN: NF-kappa-B inhibitor alpha [K04734]
- RELA (103595334): transcription factor p65 [K04735]
- IFNGR1 (103591435): interferon gamma receptor 1 [K05132]
- IFNGR2 (103585995): interferon gamma receptor 2 [K05133]
- IL10RA (103599531): interleukin-10 receptor subunit alpha [K05134]
- IL10RB (103585998): interleukin-10 receptor subunit beta [K05135]
- LY96 (103595460): lymphocyte antigen 96 [K05400]
- IL12A (103605130): LOW QUALITY PROTEIN: interleukin-12 subunit alpha [K05406]
- IL12B (103607235): interleukin-12 subunit beta [K05425]
- IL10 (103600438): interleukin-10 [K05443]
- LAMC1 (103586651): laminin subunit gamma-1 [K05635]
- LAMB1 (103586174): laminin subunit beta-1 isoform X1 [K05636]
- 103591725: LOW QUALITY PROTEIN: laminin subunit beta-1-like [K05636]
- LAMA2 (103587254): laminin subunit alpha-2 [K05637]
- LAMA1 (103605977): LOW QUALITY PROTEIN: laminin subunit alpha-1 [K05637]
- ITGB1 (103601646): integrin beta-1 [K05719]
- LAMA5 (103588765): LOW QUALITY PROTEIN: laminin subunit alpha-5 [K06240]
- LAMA3 (103593625): laminin subunit alpha-3 [K06240]
- LAMA4 (103599731): laminin subunit alpha-4 [K06241]
- LAMB2 (103584940): laminin subunit beta-2 [K06243]
- LAMB3 (103598268): laminin subunit beta-3 [K06244]
- LAMB4 (103586173): laminin subunit beta-4 [K06245]
- LAMC2 (103586645): laminin subunit gamma-2 [K06246]
- LAMC3 (103599113): laminin subunit gamma-3 [K06247]
- PDPK1 (103585343): 3-phosphoinositide-dependent protein kinase 1 isoform X1 [K06276; EC 2.7.11.1]
- 103600955: integrin alpha-6 [K06485]
- 103581584: HLA class II histocompatibility antigen, DRB1-10 beta chain-like [K06752]
- 103582505: HLA class II histocompatibility antigen, DRB1-9 beta chain-like [K06752]
- 103582509: HLA class II histocompatibility antigen, DRB1-10 beta chain-like [K06752]
- 103582925: HLA class II histocompatibility antigen, DRB1-4 beta chain-like [K06752]
- 103583986: HLA class II histocompatibility antigen, DRB1-10 beta chain-like [K06752]
- 103584069: HLA class II histocompatibility antigen, DRB1-10 beta chain-like [K06752]
- 103597932: HLA class II histocompatibility antigen, DP alpha 1 chain-like [K06752]
- 103597933: HLA class II histocompatibility antigen, DP beta 1 chain [K06752]
- 103602253: HLA class II histocompatibility antigen, DM beta chain [K06752]
- 103602254: HLA class II histocompatibility antigen, DM alpha chain [K06752]
- 103602258: HLA class II histocompatibility antigen, DO alpha chain [K06752]
- 103602259: HLA class II histocompatibility antigen, DP alpha 1 chain-like isoform X1 [K06752]
- 103602260: HLA class II histocompatibility antigen, DP beta 1 chain-like [K06752]
- 103608747: HLA class II histocompatibility antigen, DO beta chain [K06752]
- 103610538: mamu class II histocompatibility antigen, DR alpha chain [K06752]
- IKBKB (103589266): inhibitor of nuclear factor kappa-B kinase subunit beta [K07209; EC 2.7.11.10]
- IKBKG (103604367): NF-kappa-B essential modulator [K07210]
- CIITA (103609436): MHC class II transactivator [K08060; EC 2.7.11.1]
- 103590229: cytochrome c [K08738]
- 103610678: cytochrome c [K08738]
- PPIF (103607906): peptidyl-prolyl cis-trans isomerase F, mitochondrial [K09565; EC 5.2.1.8]
- TLR4 (103602848): toll-like receptor 4 isoform X1 [K10160]
- JAK1 (103591505): tyrosine-protein kinase JAK1 [K11217; EC 2.7.10.2]
- TYK2 (103594750): non-receptor tyrosine-protein kinase TYK2 [K11219; EC 2.7.10.2]
- STAT1 (103588074): signal transducer and activator of transcription 1-alpha/beta [K11220]
- LDLR (103591348): low-density lipoprotein receptor [K12473]
- NOS2 (103604568): LOW QUALITY PROTEIN: nitric oxide synthase, inducible [K13241; EC 1.14.13.39]
- 103599185: transforming growth factor beta-1 [K13375]
- 103599191: transforming growth factor beta-1 [K13375]
- TGFB2 (103604625): transforming growth factor beta-2 isoform X1 [K13376]
- TGFB3 (103585960): transforming growth factor beta-3 [K13377]
- IRGM (103605288): immunity-related GTPase family M protein [K14139; EC 3.6.5.-]
- 103582104: toll-like receptor 11 [K14142]
- BIRC2 (103596078): baculoviral IAP repeat-containing protein 2 [K16060]
- BIRC3 (103596079): baculoviral IAP repeat-containing protein 3 [K16060]
- BIRC7 (103596970): baculoviral IAP repeat-containing protein 7 [K16061]
- PIK3CG (103586741): phosphatidylinositol 4,5-bisphosphate 3-kinase catalytic subunit gamma isoform isoform X1 [K21289; EC 2.7.1.153]
- PIK3R5 (103584426): phosphoinositide 3-kinase regulatory subunit 5 [K21290]
- PIK3R6 (103584437): phosphoinositide 3-kinase regulatory subunit 6 [K21290]

Name of this pathway: Toxoplasmosis - Galeopterus variegatus (Sunda flying lemur)
KEGG pathway gvr05145
Class: Human Diseases > Infectious disease: parasitic

Toxoplasma gondii is an obligate intracellular parasite that is prevalent worldwide. The tachyzoite form acquired by oral ingestion downmodulates proinflammatory signaling pathways via various mechanisms. During early infection, nuclear translocation of NFkB is temporally blocked and p38 MAPK phosphorylation is prevented, suppressing IL-12 production. Another pathway for IL-12 induction occurs through CCR5 dependent pathway, but parasitic induction of an eicosanoid LXA4 contributes to the downregulation of IL-12. Direct activation of STAT3 by the parasite enhance anti-inflammatory function of IL-10 and TGF beta. T. gondii can cause lifelong chronic infection by establishing an anti-apoptotic environment through induction of bcl-2 or IAPs and by redirecting LDL-mediated cholesterol transport to scavenge nutrients from the host.
